One subsystem of 2060066.9 (emmamglass/ProbioticsAndWomensHealth), a genome-scale metabolic model of Chimaeribacter arupi: 7 reactions and 2 genes.
The model file names no subsystems; reactions are grouped by the subsystem or pathway that their identifiers have in BiGG, VMH, KEGG or MetaCyc, so a group may be only a fragment of its pathway.
The model names genes by KEGG entries, such as sers:SERRSCBI_04090. These are probably homologs, not this organism's own genes.

1. L-methionine:2-oxo-acid aminotransferase, EC 2.6.1.-, 2.6.1.88
   2-Oxo acid + L-Methionine <=> 4-methylthio 2-oxobutyrate + L-Amino acid  (cytosol)
   Genes: sers:SERRSCBI_04090

2. 2-(2'-methylthio)ethylmalate hydroxymutase, EC 5.4.4.-
   2-(2'-Methylthio)ethylmalate <=> 3-(2'-Methylthio)ethylmalate  (cytosol)
   Genes: dso:A4U42_05585

3. 2-(3'-methylthio)heptylmalate hydroxymutase, EC 5.4.4.-
   2-(7'-Methylthio)heptylmalate <=> 3-(7'-Methylthio)heptylmalate  (cytosol)
   Genes: dso:A4U42_05585

4. 2-(3'-methylthio)butylmalate hydroxymutase, EC 5.4.4.-
   2-(4'-Methylthio)butylmalate <=> 3-(4'-Methylthio)butylmalate  (cytosol)
   Genes: dso:A4U42_05585

5. 2-(3'-methylthio)pentylmalate hydroxymutase, EC 5.4.4.-
   2-(5'-Methylthio)pentylmalate <=> 3-(5'-Methylthio)pentylmalate  (cytosol)
   Genes: dso:A4U42_05585

6. 2-(3'-methylthio)hexylmalate hydroxymutase, EC 5.4.4.-
   2-(6'-Methylthio)hexylmalate <=> 3-(6'-Methylthio)hexylmalate  (cytosol)
   Genes: dso:A4U42_05585

7. 2-(3'-methylthio)propylmalate hydroxymutase, EC 5.4.4.-
   2-(3'-Methylthio)propylmalate <=> 3-(3'-Methylthio)propylmalate  (cytosol)
   Genes: dso:A4U42_05585

Genes: sers:SERRSCBI_04090, dso:A4U42_05585

Subsystem: Glucosinolate biosynthesis